Clusters of the STRING functional association network
Organism: Glycine max

Mixed, incl. Respiratory chain complex IV assembly, and Cysteine alpha-hairpin motif superfamily: A0A0R0I7K2, A0A0R0IXC6, LOC100802594, C6SVR1_SOYBN, C6T0M8_SOYBN, C6T0X9_SOYBN, C6T1P1_SOYBN, C6T299_SOYBN, C6T302_SOYBN, I1JAX2_SOYBN, I1JJM8_SOYBN, I1KCN0_SOYBN, I1KDW4_SOYBN, I1KGK8_SOYBN, I1KHC0_SOYBN, I1KJ64_SOYBN, I1KV39_SOYBN, I1LT50_SOYBN, I1M0U8_SOYBN, I1M6C9_SOYBN, I1MIT7_SOYBN, I1MK08_SOYBN, I1MZH2_SOYBN, I1N6Q0_SOYBN, I1NJ83_SOYBN, K7K2X6_SOYBN, K7KKH9_SOYBN, K7LEH2_SOYBN, K7LEH3_SOYBN, K7LRG6_SOYBN, K7LWH3_SOYBN, K7MTL0_SOYBN
Mixed, incl. Respiratory chain complex IV assembly, and Sulfhydryl oxidase ALR/ERV: A0A0R0IXC6, C6T0X9_SOYBN, C6T299_SOYBN, C6T302_SOYBN, I1KCN0_SOYBN, I1KDW4_SOYBN, I1KHC0_SOYBN, I1KV39_SOYBN, I1LT50_SOYBN, I1M0U8_SOYBN, I1MIT7_SOYBN, I1MK08_SOYBN, I1N6Q0_SOYBN, K7K2X6_SOYBN, K7KKH9_SOYBN, K7LWH3_SOYBN
Respiratory chain complex IV assembly, and Sulfhydryl oxidase ALR/ERV: C6T0X9_SOYBN, C6T299_SOYBN, I1KCN0_SOYBN, I1KHC0_SOYBN, I1KV39_SOYBN, I1M0U8_SOYBN, I1MIT7_SOYBN, I1MK08_SOYBN, I1N6Q0_SOYBN, K7K2X6_SOYBN, K7KKH9_SOYBN
Sulfhydryl oxidase ALR/ERV, and Protein maturation by protein folding: I1KHC0_SOYBN, I1M0U8_SOYBN, I1MIT7_SOYBN, I1MK08_SOYBN, K7K2X6_SOYBN, K7KKH9_SOYBN
Respiratory chain complex IV assembly, and Cysteine alpha-hairpin motif superfamily: C6T0X9_SOYBN, C6T299_SOYBN, I1KCN0_SOYBN, I1KV39_SOYBN, I1N6Q0_SOYBN
Mixed, incl. SURF1 family, and COX15/CtaA family: A0A0R0I7K2, LOC100802594, C6SVR1_SOYBN, C6T1P1_SOYBN, I1JAX2_SOYBN, I1JJM8_SOYBN, I1KGK8_SOYBN, I1KJ64_SOYBN, I1M6C9_SOYBN, I1MZH2_SOYBN, I1NJ83_SOYBN, K7LEH2_SOYBN, K7LEH3_SOYBN, K7LRG6_SOYBN, K7MTL0_SOYBN
Mixed, incl. SURF1 family, and COX15/CtaA family: A0A0R0I7K2, LOC100802594, I1JJM8_SOYBN, I1KJ64_SOYBN, I1M6C9_SOYBN, I1MZH2_SOYBN, I1NJ83_SOYBN, K7LEH3_SOYBN, K7LRG6_SOYBN, K7MTL0_SOYBN
Mixed, incl. SURF1 family, and COX15/CtaA family: A0A0R0I7K2, I1JJM8_SOYBN, I1KJ64_SOYBN, K7LRG6_SOYBN, K7MTL0_SOYBN
Mixed, incl. SURF1 family, and COX15/CtaA family: LOC100802594, I1M6C9_SOYBN, I1MZH2_SOYBN, I1NJ83_SOYBN, K7LEH3_SOYBN
Protein insertion into membrane from inner side, and Ubiquinol-cytochrome c chaperone: A0A0R0ES31, A0A0R0H2I0, LOC100812488, A0A0R0ID92, I1JRA6_SOYBN, I1KLH2_SOYBN, I1MDZ1_SOYBN, K7L3H1_SOYBN, K7M0F0_SOYBN, K7MUF6_SOYBN
Protein insertion into membrane from inner side, and Ubiquinol-cytochrome c chaperone: A0A0R0ES31, LOC100812488, I1KLH2_SOYBN, I1MDZ1_SOYBN, K7MUF6_SOYBN
Mitochondrial proton-transporting ATP synthase complex assembly, and Ubiquinol-cytochrome c chaperone: A0A0R0EJD6, A0A0R0JUP6, I1JDR9_SOYBN, I1K2L3_SOYBN, I1KUB0_SOYBN, I1LFD1_SOYBN, I1LS43_SOYBN, I1MLQ7_SOYBN, I1MLR5_SOYBN, I1MW40_SOYBN, I1N530_SOYBN, K7KKR5_SOYBN
Mitochondrial proton-transporting ATP synthase complex assembly: A0A0R0EJD6, I1LS43_SOYBN, I1MLQ7_SOYBN, I1MW40_SOYBN, K7KKR5_SOYBN
Peptidase M76, ATP23, and Water channel activity: I1JDR9_SOYBN, I1K2L3_SOYBN, I1LFD1_SOYBN, I1MLR5_SOYBN, I1N530_SOYBN
Mitochondrial calcium ion transport, and 14-3-3 protein, conserved site: LOC100815980, SGF14K, SGF14O, A0A0R0IUB5, SGF14J, A0A0R0KW61, SGF14G, C6TLI9_SOYBN, C6TMQ6_SOYBN, C6TNR1_SOYBN, SGF14n, FtsH9, GLYMA_U026800, I1J5K8_SOYBN, I1JBP9_SOYBN, I1JBQ0_SOYBN, I1JHB5_SOYBN, I1JW13_SOYBN, I1JYF7_SOYBN, I1K360_SOYBN, SGF14h, I1KFR0_SOYBN, I1KW20_SOYBN, I1L3I9_SOYBN, I1L437_SOYBN, I1LP54_SOYBN, I1LQN8_SOYBN, I1LUJ6_SOYBN, I1M934_SOYBN, I1MB96_SOYBN, I1N6J7_SOYBN, K7KDX3_SOYBN, K7KUR7_SOYBN, K7KVW5_SOYBN, K7KY12_SOYBN, K7LPM7_SOYBN, K7LTB1_SOYBN, K7LTB2_SOYBN, K7LUA5_SOYBN, K7LXZ1_SOYBN, K7M2L3_SOYBN, K7M5W8_SOYBN, K7M5X0_SOYBN, K7MNG0_SOYBN, K7MQB0_SOYBN, K7MQX4_SOYBN
Prohibitin homologues, and Peptidase M41: LOC100815980, SGF14K, SGF14O, SGF14J, A0A0R0KW61, SGF14G, C6TLI9_SOYBN, C6TMQ6_SOYBN, C6TNR1_SOYBN, SGF14n, FtsH9, GLYMA_U026800, I1J5K8_SOYBN, I1JBP9_SOYBN, I1JBQ0_SOYBN, I1JHB5_SOYBN, I1JW13_SOYBN, I1JYF7_SOYBN, SGF14h, I1KFR0_SOYBN, I1KW20_SOYBN, I1L3I9_SOYBN, I1L437_SOYBN, I1LP54_SOYBN, I1LUJ6_SOYBN, I1M934_SOYBN, I1MB96_SOYBN, I1N6J7_SOYBN, K7KDX3_SOYBN, K7KUR7_SOYBN, K7KVW5_SOYBN, K7LUA5_SOYBN, K7LXZ1_SOYBN, K7M2L3_SOYBN, K7M5W8_SOYBN, K7M5X0_SOYBN, K7MQB0_SOYBN, K7MQX4_SOYBN
Prohibitin homologues, and Peptidase M41: SGF14K, SGF14O, SGF14J, A0A0R0KW61, SGF14G, C6TMQ6_SOYBN, C6TNR1_SOYBN, SGF14n, I1J5K8_SOYBN, I1JBP9_SOYBN, I1JHB5_SOYBN, I1JW13_SOYBN, I1JYF7_SOYBN, SGF14h, I1KFR0_SOYBN, I1KW20_SOYBN, I1L437_SOYBN, I1LP54_SOYBN, I1LUJ6_SOYBN, I1M934_SOYBN, I1MB96_SOYBN, I1N6J7_SOYBN, K7KDX3_SOYBN, K7KVW5_SOYBN, K7LXZ1_SOYBN, K7M2L3_SOYBN, K7M5W8_SOYBN, K7M5X0_SOYBN, K7MQB0_SOYBN, K7MQX4_SOYBN
Prohibitin homologues, and 14-3-3 protein, conserved site: SGF14K, SGF14O, SGF14J, SGF14G, C6TMQ6_SOYBN, SGF14n, I1J5K8_SOYBN, I1JBP9_SOYBN, I1JHB5_SOYBN, I1JW13_SOYBN, I1JYF7_SOYBN, SGF14h, I1KFR0_SOYBN, I1KW20_SOYBN, I1L437_SOYBN, I1LP54_SOYBN, I1LUJ6_SOYBN, I1M934_SOYBN, K7KVW5_SOYBN, K7M2L3_SOYBN, K7M5X0_SOYBN, K7MQB0_SOYBN, K7MQX4_SOYBN
Prohibitin, and 14-3-3 protein, conserved site: SGF14K, SGF14O, SGF14J, SGF14G, SGF14n, I1JBP9_SOYBN, I1JHB5_SOYBN, I1JW13_SOYBN, SGF14h, I1KFR0_SOYBN, I1KW20_SOYBN, I1L437_SOYBN, I1LP54_SOYBN, I1LUJ6_SOYBN, K7KVW5_SOYBN, K7M2L3_SOYBN
Prohibitin, and 14-3-3 protein, conserved site: SGF14K, SGF14J, SGF14G, I1JW13_SOYBN, SGF14h, I1KFR0_SOYBN, I1KW20_SOYBN, I1L437_SOYBN, I1LP54_SOYBN, I1LUJ6_SOYBN, K7M2L3_SOYBN
Prohibitin, and 14-3-3 protein, conserved site: SGF14J, I1JW13_SOYBN, SGF14h, I1KW20_SOYBN, I1LP54_SOYBN, K7M2L3_SOYBN
FtsH Extracellular, and Peptidase M41: A0A0R0KW61, I1MB96_SOYBN, I1N6J7_SOYBN, K7KDX3_SOYBN, K7M5W8_SOYBN
Uniplex complex: A0A0R0FB11, LOC100809427, LOC100809065, A0A0R0GP97, A0A0R0HDM2, I1J8Z1_SOYBN, I1JHP5_SOYBN, I1MBN2_SOYBN, I1MXU4_SOYBN, K7KIG8_SOYBN, K7KTG4_SOYBN, K7LR85_SOYBN, K7M068_SOYBN, K7M5H4_SOYBN, K7MN50_SOYBN, K7MQ00_SOYBN
Uniplex complex: A0A0R0FB11, LOC100809065, A0A0R0GP97, A0A0R0HDM2, I1JHP5_SOYBN, I1MBN2_SOYBN, I1MXU4_SOYBN, K7KIG8_SOYBN, K7M068_SOYBN, K7M5H4_SOYBN
Uniplex complex: A0A0R0FB11, LOC100809065, A0A0R0GP97, I1MBN2_SOYBN, K7M5H4_SOYBN
Uniplex complex: A0A0R0HDM2, I1JHP5_SOYBN, I1MXU4_SOYBN, K7KIG8_SOYBN, K7M068_SOYBN
Chloroplast protein-transporting ATPase activity: LOC100817872, I1KPL2_SOYBN, I1LTR6_SOYBN, I1M5H4_SOYBN, K7KLH4_SOYBN, K7KV74_SOYBN, K7L8H2_SOYBN, K7LJT5_SOYBN, K7M918_SOYBN, K7MJZ6_SOYBN
Chloroplast protein-transporting ATPase activity: I1KPL2_SOYBN, K7KV74_SOYBN, K7L8H2_SOYBN, K7M918_SOYBN, K7MJZ6_SOYBN
AAA-type ATPase, N-terminal domain, and Class I peroxisomal membrane protein import: A0A0R0F8H1, A0A0R0G1R8, A0A0R0G760, A0A0R0GQF6, LOC100813126, A0A0R0K458, A0A0R0K5N2, A0A0R0KZM7, A0A0R0LFC3, I1J8R6_SOYBN, I1J8R7_SOYBN, I1JYM1_SOYBN, I1JZU1_SOYBN, I1KAX2_SOYBN, I1KNB3_SOYBN, I1L2Y3_SOYBN, I1L3L1_SOYBN, I1L613_SOYBN, I1LDK4_SOYBN, I1LHW1_SOYBN, I1MAC5_SOYBN, I1MNA9_SOYBN, I1MTN5_SOYBN, I1N491_SOYBN, I1N492_SOYBN, I1N614_SOYBN, I1NGZ3_SOYBN, K7L4G7_SOYBN, K7LMM0_SOYBN, K7MHY1_SOYBN
Mixed, incl. AAA-type ATPase, N-terminal domain, and Preribosome binding: A0A0R0F8H1, A0A0R0G1R8, A0A0R0G760, A0A0R0GQF6, A0A0R0K458, A0A0R0K5N2, A0A0R0LFC3, I1J8R6_SOYBN, I1J8R7_SOYBN, I1JZU1_SOYBN, I1L3L1_SOYBN, I1L613_SOYBN, I1LDK4_SOYBN, I1MNA9_SOYBN, I1MTN5_SOYBN, I1N491_SOYBN, I1N492_SOYBN, I1N614_SOYBN, I1NGZ3_SOYBN, K7L4G7_SOYBN, K7LMM0_SOYBN, K7MHY1_SOYBN
Mixed, incl. AAA-type ATPase, N-terminal domain, and Preribosome binding: A0A0R0F8H1, A0A0R0G1R8, A0A0R0G760, A0A0R0GQF6, A0A0R0K458, A0A0R0K5N2, A0A0R0LFC3, I1J8R6_SOYBN, I1J8R7_SOYBN, I1JZU1_SOYBN, I1L3L1_SOYBN, I1L613_SOYBN, I1MNA9_SOYBN, I1N491_SOYBN, I1NGZ3_SOYBN, K7MHY1_SOYBN
Mixed, incl. Preribosome binding, and AAA-type ATPase, N-terminal domain: A0A0R0F8H1, A0A0R0G1R8, A0A0R0G760, A0A0R0GQF6, A0A0R0K458, I1J8R6_SOYBN, I1J8R7_SOYBN, I1L3L1_SOYBN, I1MNA9_SOYBN, K7MHY1_SOYBN
Peptidase family M41, and Prohibitin homologues: A0A0R0G1R8, A0A0R0GQF6, A0A0R0K458, I1J8R6_SOYBN, I1L3L1_SOYBN
Mixed, incl. Linoleic acid epoxygenase activity, and AAA-type ATPase, N-terminal domain: A0A0R0KZM7, I1JYM1_SOYBN, I1KAX2_SOYBN, I1KNB3_SOYBN, I1LHW1_SOYBN, I1MAC5_SOYBN
Mixed, incl. Caveola, and Prohibitin: C6TAY3_SOYBN, GMFWL1, I1L6M0_SOYBN, I1M2D9_SOYBN, K7KIG5_SOYBN
Mixed, incl. Prostanoid metabolic process, and UPF0261 domain: A0A0R0G4L2, A0A0R0GCB5, A0A0R0GU42, K7KKR8_SOYBN, K7KSL7_SOYBN, K7MH55_SOYBN
Mixed, incl. AAA-type ATPase, N-terminal domain, and CHY zinc finger: LOC100779551, A0A0R0FK84, A0A0R0KUW6, C6TLW1_SOYBN, C6ZRU3_SOYBN, I1J8Y0_SOYBN, I1J9N4_SOYBN, I1JCM4_SOYBN, I1JGL1_SOYBN, I1JQH4_SOYBN, I1JS19_SOYBN, I1JYM2_SOYBN, I1JZ32_SOYBN, I1KAX1_SOYBN, I1KHS5_SOYBN, I1KTQ9_SOYBN, I1KV87_SOYBN, I1L614_SOYBN, I1LB32_SOYBN, I1LHN4_SOYBN, I1LHW3_SOYBN, I1LHW4_SOYBN, I1LKZ6_SOYBN, I1LQ12_SOYBN, I1M5L7_SOYBN, I1M9P3_SOYBN, I1MCN3_SOYBN, I1MF38_SOYBN, I1MJI4_SOYBN, I1MWK2_SOYBN, I1NCP2_SOYBN, I1NEY0_SOYBN, K7KG32_SOYBN, K7LHY6_SOYBN, K7LWG4_SOYBN, K7MH52_SOYBN, K7MZA2_SOYBN
Mixed, incl. AAA-type ATPase, N-terminal domain, and CHY zinc finger: LOC100779551, A0A0R0FK84, A0A0R0KUW6, C6TLW1_SOYBN, C6ZRU3_SOYBN, I1J8Y0_SOYBN, I1JGL1_SOYBN, I1JQH4_SOYBN, I1JS19_SOYBN, I1JYM2_SOYBN, I1KAX1_SOYBN, I1KTQ9_SOYBN, I1L614_SOYBN, I1LB32_SOYBN, I1LHN4_SOYBN, I1LHW3_SOYBN, I1LHW4_SOYBN, I1LKZ6_SOYBN, I1M9P3_SOYBN, I1MWK2_SOYBN, I1NEY0_SOYBN, K7KG32_SOYBN, K7LHY6_SOYBN, K7LWG4_SOYBN, K7MH52_SOYBN, K7MZA2_SOYBN
Mixed, incl. CHY zinc finger, and Creatinase/Aminopeptidase P/Spt16, N-terminal: LOC100779551, A0A0R0FK84, A0A0R0KUW6, C6TLW1_SOYBN, C6ZRU3_SOYBN, I1JGL1_SOYBN, I1JS19_SOYBN, I1KTQ9_SOYBN, I1L614_SOYBN, I1LB32_SOYBN, I1LHN4_SOYBN, I1LHW3_SOYBN, I1LHW4_SOYBN, I1LKZ6_SOYBN, I1M9P3_SOYBN, I1MWK2_SOYBN, I1NEY0_SOYBN, K7KG32_SOYBN, K7LWG4_SOYBN, K7MH52_SOYBN, K7MZA2_SOYBN
Mixed, incl. CHY zinc finger, and AAA-type ATPase, N-terminal domain: A0A0R0FK84, A0A0R0KUW6, C6TLW1_SOYBN, C6ZRU3_SOYBN, I1JGL1_SOYBN, I1JS19_SOYBN, I1KTQ9_SOYBN, I1L614_SOYBN, I1LB32_SOYBN, I1LHN4_SOYBN, I1LHW3_SOYBN, I1MWK2_SOYBN, K7MZA2_SOYBN
